A KEGG organism pathway
Organism: Dickeya lacustris (Prokaryotes > Bacteria > Enterobacteria > Dickeya)
The steps and any description are KEGG's general ones. This genome's genes are matched to them by orthology.

Reactions
1D-myo-Inositol 3-phosphate => myo-Inositol. 1D-myo-Inositol 3-phosphate + H2O <=> myo-Inositol + Orthophosphate (R01187, EC 3.1.3.25). Catalysed by myo-inositol-1(or 4)-monophosphatase: suhB (O1Q98_06535).
Inositol 1-phosphate => myo-Inositol. Inositol 1-phosphate + H2O <=> myo-Inositol + Orthophosphate (R01185, EC 3.1.3.25). Catalysed by myo-inositol-1(or 4)-monophosphatase: suhB.
myo-Inositol <=> 2,4,6/3,5-Pentahydroxycyclohexanone. myo-Inositol + NAD+ <=> 2,4,6/3,5-Pentahydroxycyclohexanone + NADH + H+ (R01183, EC 1.1.1.18). Catalysed by myo-inositol 2-dehydrogenase / D-chiro-inositol 1-dehydrogenase: iolG (O1Q98_07965).
2,4,6/3,5-Pentahydroxycyclohexanone <=> 3D-3,5/4-Trihydroxycyclohexane-1,2-dione. 2,4,6/3,5-Pentahydroxycyclohexanone <=> 3D-3,5/4-Trihydroxycyclohexane-1,2-dione + H2O (R02782, EC 4.2.1.44). Catalysed by inosose dehydratase: iolE (O1Q98_07935).
3D-3,5/4-Trihydroxycyclohexane-1,2-dione => 5-Deoxy-D-glucuronate. 3D-3,5/4-Trihydroxycyclohexane-1,2-dione + H2O <=> 5-Deoxy-D-glucuronate (R08603, EC 3.7.1.22). Catalysed by 3D-(3,5/4)-trihydroxycyclohexane-1,2-dione acylhydrolase (decyclizing): iolD (O1Q98_07980).
5-Deoxy-D-glucuronate <=> 2-Deoxy-5-keto-D-gluconic acid (R08503, EC 5.3.1.30). Catalysed by 5-deoxy-glucuronate isomerase: iolB (O1Q98_07930).
2-Deoxy-5-keto-D-gluconic acid => 2-Deoxy-5-keto-D-gluconic acid 6-phosphate. 2-Deoxy-5-keto-D-gluconic acid + ATP <=> 2-Deoxy-5-keto-D-gluconic acid 6-phosphate + ADP (R05661, EC 2.7.1.92). Catalysed by 5-dehydro-2-deoxygluconokinase: iolC (O1Q98_07940).
3-Oxopropanoate => Acetyl-CoA. 3-Oxopropanoate + CoA + NAD+ <=> Acetyl-CoA + CO2 + NADH + H+ (R00705, EC 1.2.1.18, 1.2.1.27). Catalysed by malonate-semialdehyde dehydrogenase (acetylating) / methylmalonate-semialdehyde dehydrogenase: O1Q98_07985.
3-Oxopropanoate => Acetyl-CoA. 3-Oxopropanoate + CoA + NADP+ <=> Acetyl-CoA + CO2 + NADPH + H+ (R00706, EC 1.2.1.18). Catalysed by malonate-semialdehyde dehydrogenase (acetylating) / methylmalonate-semialdehyde dehydrogenase: O1Q98_07985.
myo-Inositol 4-phosphate => myo-Inositol. myo-Inositol 4-phosphate + H2O <=> myo-Inositol + Orthophosphate (R01186, EC 3.1.3.25). Catalysed by myo-inositol-1(or 4)-monophosphatase: suhB.
Phytic acid => Inositol 1,2,3,5,6-pentakisphosphate. Phytic acid + H2O <=> Inositol 1,2,3,5,6-pentakisphosphate + Orthophosphate (R03372, EC 3.1.3.26). Catalysed by 4-phytase / acid phosphatase: O1Q98_11355.
1D-chiro-Inositol <=> 1-Keto-D-chiro-inositol. 1D-chiro-Inositol + NAD+ <=> 1-Keto-D-chiro-inositol + NADH + H+ (R09951, EC 1.1.1.369). Catalysed by myo-inositol 2-dehydrogenase / D-chiro-inositol 1-dehydrogenase: iolG.

This pathway is Inositol phosphate metabolism - Dickeya lacustris.
KEGG pathway dlc00562
Class: Metabolism > Carbohydrate metabolism
